A KEGG organism pathway
Organism: Balaenoptera musculus (blue whale) (Eukaryotes > Animals > Mammals > Artiodactyla)
Derived from the reference map by orthology, which does not show that the pathway is active here.

## Interactions and regulation (reference wiring, genes placed by orthology)
  Key: -> activation, -| inhibition, => induced expression, =| repressed expression, --- binding, -+- dissociation, ..> indirect effect, -/- lost interaction, ... state change.
  UBA1/UBA7 --- UBA52 group (UBA52, RPS27A, UBC, UBB, 118881120 [RP-S27Ae], 118893025 [RP-S27Ae], 118900524 [RP-S27Ae], 118902720 [RP-S27Ae])
  PRKN -/- UBE2L3/UBE2L6; the complex of PSMA6 group (PSMA6, PSMA2, PSMA4, PSMA8, PSMA7, PSMA5, PSMA1, PSMA3, PSMB6, PSMB7, PSMB3, PSMB2, PSMB5, PSMB1, PSMB4) + PSMC2 group (PSMC2, PSMC1, PSMC4, PSMC6, PSMC3, PSMC5, PSMD2, PSMD1, PSMD3, PSMD9, PSMD12, PSMD11, PSMD6, PSMD7, PSMD13, PSMD4, PSMD14, PSMD8, ADRM1, SEM1, 118892497 [PSMD7], 118888723 [PSMD4]); SNCA; GPR37; SEPTIN5; SNCAIP
  UBE2L3/UBE2L6 --- UBA52 group
  UBA52 group --- UBA52 group
  SNCA -| the complex of PSMA6 group + PSMC2 group
  SNCA -| HSPA5
  HSPA5 -| ATF6; ERN1; EIF2AK3
  ATF6 => DDIT3
  EIF2AK3 -> EIF2S1/118897237 [EIF2S1]
  EIF2S1/118897237 [EIF2S1] -> ATF4
  ATF4 => DDIT3
  ERN1 -> XBP1
  Adenosine -> ADORA2A
  ADORA2A -> GNAL/GNAS/118882033 [GNAS]
  GNAL/GNAS/118882033 [GNAS] -> ADCY5
  ADCY5 -> 3',5'-Cyclic AMP
  3',5'-Cyclic AMP -> PRKACA/PRKACB
  Calcium cation -> CALML6 group (CALML6, CALM3, CALM1, CALML4, CALML5, CALM2, 118883503 [CALM], 118886337 [CALM])
  CALML6 group -> CAMK2G group (CAMK2G, CAMK2A, CAMK2D, CAMK2B)
  CAMK2G group -> MAPT (phosphorylation)
  PRKN -> PLCG1
  PLCG1 -> D-myo-Inositol 1,4,5-trisphosphate; Diacylglycerol
  D-myo-Inositol 1,4,5-trisphosphate -> ITPR1/ITPR2/ITPR3
  ITPR1/ITPR2/ITPR3 -> Calcium cation
  PRKN -/- MAOB/MAOA
  SNCA -/- TH
  Dopamine -/- DRD2; DRD1
  DRD2 -/- GNAI3/GNAI1/GNAI2
  GNAI3/GNAI1/GNAI2 -/- ADCY5
  DRD1 -/- GNAL/GNAS/118882033 [GNAS]
  GNAL/GNAS/118882033 [GNAS] -/- ADCY5
  ADCY5 -/- 3',5'-Cyclic AMP
  3',5'-Cyclic AMP -/- PRKACA/PRKACB
  SNCA -| SLC18A2/SLC18A1
  Rotenone -| ND1 group (ND1, ND2, ND3, ND4, ND4L, ND5, ND6, NDUFV1, NDUFV2, NDUFV3, NDUFA2, NDUFA3, COXFA4, COXFA4L2, NDUFA5, NDUFA6, NDUFA7, NDUFA8, NDUFA9, NDUFA10, NDUFA11, NDUFA12, NDUFA13, NDUFB1, NDUFB2, NDUFB4, NDUFB5, NDUFB6, NDUFB7, NDUFB8, NDUFB9, NDUFB10, NDUFB11, NDUFS1, NDUFS2, NDUFS3, NDUFS4, NDUFS5, NDUFS6, NDUFS7, NDUFS8, NDUFC1, NDUFC2, 118892845 [ND6], 118889521 [NDUFV3], 118881812 [NDUFA1], 118896957 [NDUFA3], 118888804 [NDUFA4], 118889562 [NDUFA4], 118880572 [NDUFA6], 118896833 [NDUFAB1], 118886657 [NDUFB1], 118898350 [NDUFB2], 118894480 [NDUFB3], 118902788 [NDUFB3])
  Manganese -| SDHA group (SDHA, SDHB, SDHC, SDHD)
  1-Methyl-4-phenylpyridinium -| ND1 group
  PINK1 -| ND1 group
  SNCA -| ND1 group
  Calcium cation -> SLC25A4 group (SLC25A4, SLC25A6, SLC25A5, SLC25A31, PPIF, VDAC2, 118882326 [VDAC1], 118888064 [VDAC3])
  SLC25A4 group -> 118890770 [CYC] group (118890770 [CYC], 118892887 [CYC], 118894311 [CYC], 118898515 [CYC], 118901102 [CYC], 118902432 [CYC], 118903341 [CYC])
  118890770 [CYC] group -> CASP9
  CASP9 -> CASP3/118889206 [CASP3]
  TRAP1/118896379 [TRAP1] -| 118890770 [CYC] group
  PINK1 -/- HTRA2
  HTRA2 -| 118890770 [CYC] group
  APAF1 -> CASP9
  Maneb -| CYTB group (CYTB, 118885287 [UQCRFS1], 118883831 [CYC1], 118904358 [QCR1], 118881386 [QCR2], 118892153 [QCR6], 118906632 [QCR9])
  PINK1 -/- PRKN
  PRKN -/- MFN1/MFN2
  PARK7 -/- BCL2L1
  BCL2L1 -/- BAX
  BAX -> 118890770 [CYC] group
  PRKN -/- BAX
  SNCA -| KIF5B group (KIF5B, KIF5C, KIF5A, KLC3, KLC1, KLC2, KLC4)
  TUBAL3 group (TUBAL3, TUBA1B, TUBA8, TUBA1A, 118880353 [TUBA], 118892824 [TUBA], 118898292 [TUBA], 118898366 [TUBA], 118900539 [TUBA], 118901897 [TUBA]) --- TUBB6 group (TUBB6, TUBB1, TUBB4A, TUBB4B, TUBB, TUBB2A, 118884649 [TUBB], 118903431 [TUBB])
  Reactive oxygen species -| KEAP1; TXN/TXN2/118885832 [TXN]
  TXN/TXN2/118885832 [TXN] -| the complex of DAXX + MAP3K5
  the complex of DAXX + MAP3K5 -> MAPK8/MAPK9/MAPK10
  KEAP1 -| NFE2L2
  NFE2L2 => TXN/TXN2/118885832 [TXN]
  DAXX -/- PARK7; TP53
  PARK7 -/- the complex of DAXX + MAP3K5; NFE2L2; TP53
  TP53 => DUSP1

## Genes
  SDHA (118893043): succinate dehydrogenase [ubiquinone] flavoprotein subunit, mitochondrial isoform X1 [K00234; EC 1.3.5.1]
  SDHB (118895381): succinate dehydrogenase [ubiquinone] iron-sulfur subunit, mitochondrial [K00235; EC 1.3.5.1]
  SDHC (118895015): succinate dehydrogenase cytochrome b560 subunit, mitochondrial [K00236]
  SDHD (118900191): succinate dehydrogenase [ubiquinone] cytochrome b small subunit, mitochondrial isoform X1 [K00237]
  MAOB (118888535): amine oxidase [flavin-containing] B [K00274; EC 1.4.3.4]
  MAOA (118889164): amine oxidase [flavin-containing] A [K00274; EC 1.4.3.4]
  118885287: cytochrome b-c1 complex subunit Rieske, mitochondrial [K00411; EC 7.1.1.8]
  CYTB (807738): ubiquinol-cytochrome c reductase cytochrome b subunit [K00412]
  118883831: ubiquinol-cytochrome c reductase cytochrome c1 subunit [K00413]
  118904358: ubiquinol-cytochrome c reductase core subunit 1 [K00414]
  118881386: ubiquinol-cytochrome c reductase core subunit 2 [K00415]
  118892153: ubiquinol-cytochrome c reductase subunit 6 [K00416]
  118906632: ubiquinol-cytochrome c reductase subunit 9 [K00419]
  TH (118899690): LOW QUALITY PROTEIN: tyrosine 3-monooxygenase [K00501; EC 1.14.16.2]
  PLCG1 (118881019): 1-phosphatidylinositol 4,5-bisphosphate phosphodiesterase gamma-1 isoform X1 [K01116; EC 3.1.4.11]
  APAF1 (118901894): apoptotic protease-activating factor 1 isoform X1 [K02084]
  ATP8 (807735): F-type H+-transporting ATPase subunit 8 [K02125]
  ATP6 (807740): F-type H+-transporting ATPase subunit a [K02126]
  118879888: F-type H+-transporting ATPase subunit c [K02128]
  ATP5MC1 (118887535): F-type H+-transporting ATPase subunit c [K02128]
  118890389: F-type H+-transporting ATPase subunit c [K02128]
  ATP5MC3 (118898412): F-type H+-transporting ATPase subunit c [K02128]
  ATP5MC2 (118902477): F-type H+-transporting ATPase subunit c [K02128]
  118906255: F-type H+-transporting ATPase subunit c [K02128]
  ATP5PF (118894174): F-type H+-transporting ATPase subunit 6 [K02131]
  ATP5F1A (118906840): F-type H+-transporting ATPase subunit alpha [K02132]
  118891785: LOW QUALITY PROTEIN: ATP synthase subunit beta, mitochondrial-like [K02133; EC 7.1.2.2]
  118897987: LOW QUALITY PROTEIN: ATP synthase subunit beta, mitochondrial-like [K02133; EC 7.1.2.2]
  ATP5F1B (118902281): ATP synthase subunit beta, mitochondrial [K02133; EC 7.1.2.2]
  ATP5F1D (118892405): F-type H+-transporting ATPase subunit delta [K02134]
  ATP5F1E (118881682): F-type H+-transporting ATPase subunit epsilon [K02135]
  ATP5F1C (118890303): F-type H+-transporting ATPase subunit gamma [K02136]
  118901322: F-type H+-transporting ATPase subunit gamma [K02136]
  ATP5PO (118894750): F-type H+-transporting ATPase subunit O [K02137]
  ATP5PD (118886395): F-type H+-transporting ATPase subunit d [K02138]
  118900638: F-type H+-transporting ATPase subunit d [K02138]
  BAX (118884925): apoptosis regulator BAX isoform X1 [K02159]
  118883503: calmodulin-1-like [K02183]
  CALML6 (118884881): calmodulin-like protein 6 isoform X1 [K02183]
  CALM3 (118885208): calmodulin-3 [K02183]
  118886337: calmodulin-alpha-like [K02183]
  CALM1 (118889669): calmodulin-1 [K02183]
  CALML4 (118889785): calmodulin-like protein 4 isoform X1 [K02183]
  CALML5 (118890671): calmodulin-like protein 5 [K02183]
  CALM2 (118905963): calmodulin-2 [K02183]
  CASP3 (118887867): caspase-3 [K02187; EC 3.4.22.56]
  118889206: caspase-3-like isoform X1 [K02187; EC 3.4.22.56]
  COX1 (807733): cytochrome c oxidase subunit I [K02256; EC 7.1.1.9]
  COX2 (807732): cytochrome c oxidase subunit 2 [K02261]
  COX3 (807744): cytochrome c oxidase subunit 3 [K02262]
  118886072: cytochrome c oxidase subunit 5A, mitochondrial [K02264]
  118905610: cytochrome c oxidase subunit 5b [K02265]
  118883721: cytochrome c oxidase subunit 6C [K02268]
  118905304: cytochrome c oxidase subunit 7A2, mitochondrial [K02270]
  118900240: cytochrome c oxidase subunit 8A, mitochondrial [K02273]
  DAXX (118904435): death-associated protein 6 [K02308]
  PSMA1 (118899971): proteasome subunit alpha type-1 [K02725; EC 3.4.25.1]
  PSMA2 (118901005): proteasome subunit alpha type-2 [K02726; EC 3.4.25.1]
  PSMA3 (118889982): proteasome subunit alpha type-3 [K02727; EC 3.4.25.1]
  PSMA4 (118890965): proteasome subunit alpha type-4 [K02728; EC 3.4.25.1]
  PSMA5 (118902622): proteasome subunit alpha type-5 isoform X1 [K02729; EC 3.4.25.1]
  PSMA6 (118890367): LOW QUALITY PROTEIN: proteasome subunit alpha type-6 [K02730; EC 3.4.25.1]
  PSMA8 (118880102): proteasome subunit alpha-type 8 isoform X1 [K02731; EC 3.4.25.1]
  PSMA7 (118880757): proteasome subunit alpha type-7 [K02731; EC 3.4.25.1]
  PSMB1 (118904975): proteasome subunit beta type-1 [K02732; EC 3.4.25.1]
  PSMB2 (118880387): proteasome subunit beta type-2 [K02734; EC 3.4.25.1]
  PSMB3 (118886284): proteasome subunit beta type-3 [K02735; EC 3.4.25.1]
  PSMB4 (118886258): proteasome subunit beta type-4 [K02736; EC 3.4.25.1]
  PSMB5 (118890966): proteasome subunit beta type-5 [K02737; EC 3.4.25.1]
  PSMB6 (118887506): proteasome subunit beta type-6 [K02738; EC 3.4.25.1]
  PSMB7 (118896583): proteasome subunit beta type-7 [K02739; EC 3.4.25.1]
  UBA52 (118892000): ubiquitin-60S ribosomal protein L40 [K02927]
  118881120: ubiquitin-40S ribosomal protein S27a-like [K02977]
  118893025: ubiquitin-40S ribosomal protein S27a-like [K02977]
  118900524: ubiquitin-40S ribosomal protein S27a-like [K02977]
  118902720: ubiquitin-like [K02977]
  RPS27A (118906003): ubiquitin-40S ribosomal protein S27a [K02977]
  PSMD2 (118894397): 26S proteasome non-ATPase regulatory subunit 2 [K03028]
  PSMD4 (118886635): 26S proteasome non-ATPase regulatory subunit 4 isoform X1 [K03029]
  118888723: 26S proteasome non-ATPase regulatory subunit 4-like [K03029]
  PSMD14 (118897855): 26S proteasome non-ATPase regulatory subunit 14 isoform X1 [K03030]
  PSMD8 (118885820): 26S proteasome non-ATPase regulatory subunit 8 [K03031]
  PSMD1 (118897875): 26S proteasome non-ATPase regulatory subunit 1 isoform X1 [K03032]
  PSMD3 (118886879): 26S proteasome non-ATPase regulatory subunit 3 [K03033]
  PSMD12 (118886724): 26S proteasome non-ATPase regulatory subunit 12 [K03035]
  PSMD11 (118886569): 26S proteasome non-ATPase regulatory subunit 11 [K03036]
  PSMD6 (118903467): 26S proteasome non-ATPase regulatory subunit 6 [K03037]
  PSMD7 (118885558): 26S proteasome non-ATPase regulatory subunit 7 [K03038]
  118892497: 26S proteasome non-ATPase regulatory subunit 7-like [K03038]
  PSMD13 (118899649): 26S proteasome non-ATPase regulatory subunit 13 isoform X1 [K03039]
  PSMC2 (118900911): 26S proteasome regulatory subunit 7 [K03061]
  PSMC1 (118889595): 26S proteasome regulatory subunit 4 [K03062]
  PSMC4 (118885935): 26S proteasome regulatory subunit 6B [K03063]
  PSMC6 (118890518): 26S proteasome regulatory subunit 10B [K03064]
  PSMC3 (118900035): 26S proteasome regulatory subunit 6A [K03065]
  PSMC5 (118887032): 26S proteasome regulatory subunit 8 [K03066]
  UBA1 (118888508): ubiquitin-like modifier-activating enzyme 1 [K03178; EC 6.2.1.45]
  EIF2S1 (118889787): translation initiation factor 2 subunit 1 [K03237]
  118897237: translation initiation factor 2 subunit 1 [K03237]
  118885832: thioredoxin [K03671]
  TXN (118896784): thioredoxin [K03671]
  TXN2 (118902683): thioredoxin [K03671]
  ND1 (807743): NADH dehydrogenase subunit 1 [K03878; EC 7.1.1.2]
  ND2 (807736): NADH dehydrogenase subunit 2 [K03879; EC 7.1.1.2]
  ND3 (807741): NADH dehydrogenase subunit 3 [K03880; EC 7.1.1.2]
  ND4 (807734): NADH dehydrogenase subunit 4 [K03881; EC 7.1.1.2]
  ND4L (807737): NADH dehydrogenase subunit 4L [K03882; EC 7.1.1.2]
  ND5 (807739): NADH dehydrogenase subunit 5 [K03883; EC 7.1.1.2]
  118892845: NADH-ubiquinone oxidoreductase chain 6 [K03884; EC 7.1.1.2]
  ND6 (807742): NADH dehydrogenase subunit 6 [K03884; EC 7.1.1.2]
  NDUFS1 (118897896): NADH-ubiquinone oxidoreductase 75 kDa subunit, mitochondrial [K03934; EC 7.1.1.2]
  NDUFS2 (118905392): NADH dehydrogenase [ubiquinone] iron-sulfur protein 2, mitochondrial isoform X1 [K03935; EC 7.1.1.2]
  NDUFS3 (118899413): NADH dehydrogenase [ubiquinone] iron-sulfur protein 3, mitochondrial isoform X1 [K03936; EC 7.1.1.2]
  NDUFS4 (118893139): NADH dehydrogenase (ubiquinone) Fe-S protein 4 [K03937]
  NDUFS5 (118886888): NADH dehydrogenase (ubiquinone) Fe-S protein 5 [K03938]
  NDUFS6 (118893270): NADH dehydrogenase (ubiquinone) Fe-S protein 6 [K03939]
  NDUFS7 (118893499): NADH dehydrogenase [ubiquinone] iron-sulfur protein 7, mitochondrial [K03940; EC 7.1.1.2]
  NDUFS8 (118900244): NADH dehydrogenase [ubiquinone] iron-sulfur protein 8, mitochondrial [K03941; EC 7.1.1.2]
  NDUFV1 (118899401): NADH dehydrogenase [ubiquinone] flavoprotein 1, mitochondrial [K03942; EC 7.1.1.2]
  NDUFV2 (118906818): NADH dehydrogenase [ubiquinone] flavoprotein 2, mitochondrial [K03943; EC 7.1.1.2]
  118889521: NADH dehydrogenase (ubiquinone) flavoprotein 3 [K03944]
  NDUFV3 (118894426): NADH dehydrogenase (ubiquinone) flavoprotein 3 [K03944]
  118881812: NADH dehydrogenase [ubiquinone] 1 alpha subcomplex subunit 1-like [K03945]
  NDUFA2 (118892439): NADH dehydrogenase (ubiquinone) 1 alpha subcomplex subunit 2 [K03946]
  NDUFA3 (118884783): NADH dehydrogenase (ubiquinone) 1 alpha subcomplex subunit 3 [K03947]
  118896957: NADH dehydrogenase (ubiquinone) 1 alpha subcomplex subunit 3 [K03947]
  118888804: NADH dehydrogenase (ubiquinone) 1 alpha subcomplex subunit 4 [K03948]
  118889562: NADH dehydrogenase (ubiquinone) 1 alpha subcomplex subunit 4 [K03948]
  COXFA4 (118900987): NADH dehydrogenase (ubiquinone) 1 alpha subcomplex subunit 4 [K03948]
  COXFA4L2 (118901937): NADH dehydrogenase (ubiquinone) 1 alpha subcomplex subunit 4 [K03948]
  NDUFA5 (118900962): NADH dehydrogenase (ubiquinone) 1 alpha subcomplex subunit 5 [K03949]
  118880572: NADH dehydrogenase (ubiquinone) 1 alpha subcomplex subunit 6 [K03950]
  NDUFA6 (118901632): NADH dehydrogenase (ubiquinone) 1 alpha subcomplex subunit 6 [K03950]
  NDUFA7 (118891718): NADH dehydrogenase (ubiquinone) 1 alpha subcomplex subunit 7 [K03951]
  NDUFA8 (118897320): NADH dehydrogenase (ubiquinone) 1 alpha subcomplex subunit 8 [K03952]
  NDUFA9 (118902410): NADH dehydrogenase (ubiquinone) 1 alpha subcomplex subunit 9 [K03953]
  NDUFA10 (118898052): NADH dehydrogenase (ubiquinone) 1 alpha subcomplex subunit 10 [K03954]
  118896833: acyl carrier protein, mitochondrial-like [K03955]
  NDUFA11 (118891695): NADH dehydrogenase (ubiquinone) 1 alpha subcomplex subunit 11 [K03956]
  118886657: NADH dehydrogenase [ubiquinone] 1 beta subcomplex subunit 1-like [K03957]
  NDUFB1 (118890227): NADH dehydrogenase [ubiquinone] 1 beta subcomplex subunit 1 [K03957]
  118898350: NADH dehydrogenase (ubiquinone) 1 beta subcomplex subunit 2 [K03958]
  NDUFB2 (118900687): NADH dehydrogenase (ubiquinone) 1 beta subcomplex subunit 2 [K03958]
  118894480: NADH dehydrogenase [ubiquinone] 1 beta subcomplex subunit 3 [K03959]
  118902788: NADH dehydrogenase [ubiquinone] 1 beta subcomplex subunit 3-like [K03959]
  NDUFB4 (118894770): NADH dehydrogenase (ubiquinone) 1 beta subcomplex subunit 4 [K03960]
  NDUFB5 (118894925): NADH dehydrogenase (ubiquinone) 1 beta subcomplex subunit 5 [K03961]
  NDUFB6 (118896739): NADH dehydrogenase (ubiquinone) 1 beta subcomplex subunit 6 [K03962]
  NDUFB7 (118892436): NADH dehydrogenase (ubiquinone) 1 beta subcomplex subunit 7 [K03963]
  NDUFB8 (118883016): NADH dehydrogenase (ubiquinone) 1 beta subcomplex subunit 8 [K03964]
  NDUFB9 (118883488): NADH dehydrogenase (ubiquinone) 1 beta subcomplex subunit 9 [K03965]
  NDUFB10 (118881843): NADH dehydrogenase (ubiquinone) 1 beta subcomplex subunit 10 [K03966]
  NDUFC1 (118895602): NADH dehydrogenase (ubiquinone) 1 subunit C1 [K03967]
  NDUFC2 (118900079): NADH dehydrogenase (ubiquinone) 1 subunit C2 [K03968]
  DRD1 (118893103): D(1A) dopamine receptor [K04144]
  DRD2 (118898770): D(2) dopamine receptor [K04145]
  GPR37 (118900453): prosaposin receptor GPR37 [K04243]
  ADORA2A (118880337): LOW QUALITY PROTEIN: adenosine receptor A2a [K04266]
  PRKACA (118892306): cAMP-dependent protein kinase catalytic subunit alpha [K04345; EC 2.7.11.11]
  PRKACB (118903730): cAMP-dependent protein kinase catalytic subunit beta isoform X1 [K04345; EC 2.7.11.11]
  ATF4 (118901599): cyclic AMP-dependent transcription factor ATF-4 [K04374]
  MAPT (118886713): microtubule-associated protein tau [K04380]
  CASP9 (118881129): caspase-9 isoform X1 [K04399; EC 3.4.22.62]
  MAP3K5 (118905124): mitogen-activated protein kinase kinase kinase 5 isoform X1 [K04426; EC 2.7.11.25]
  MAPK8 (118883114): mitogen-activated protein kinase 8 isoform X1 [K04440; EC 2.7.11.24]
  MAPK9 (118893249): LOW QUALITY PROTEIN: mitogen-activated protein kinase 9 [K04440; EC 2.7.11.24]
  MAPK10 (118896118): mitogen-activated protein kinase 10 isoform X1 [K04440; EC 2.7.11.24]
  TP53 (118886638): cellular tumor antigen p53 [K04451]
  DDIT3 (118901610): DNA damage-inducible transcript 3 [K04452]
  CAMK2G (118882319): calcium/calmodulin-dependent protein kinase type II subunit gamma isoform X1 [K04515; EC 2.7.11.17]
  CAMK2A (118892452): calcium/calmodulin-dependent protein kinase type II subunit alpha isoform X1 [K04515; EC 2.7.11.17]
  CAMK2D (118895538): calcium/calmodulin-dependent protein kinase type II subunit delta isoform X1 [K04515; EC 2.7.11.17]
  CAMK2B (118900706): calcium/calmodulin-dependent protein kinase type II subunit beta isoform X1 [K04515; EC 2.7.11.17]
  SNCA (118895173): alpha-synuclein [K04528]
  UBE2L3 (118879857): ubiquitin-conjugating enzyme E2 L3 isoform X1 [K04552; EC 2.3.2.23]
  UBE2L6 (118900012): ubiquitin/ISG15-conjugating enzyme E2 L6 isoform X1 [K04553; EC 2.3.2.23]
  UBE2J2 (118904289): ubiquitin-conjugating enzyme E2 J2 isoform X1 [K04554; EC 2.3.2.23]
  UBE2G2 (118894479): ubiquitin-conjugating enzyme E2 G2 isoform X1 [K04555; EC 2.3.2.23]
  PRKN (118904941): E3 ubiquitin-protein ligase parkin isoform X1 [K04556; EC 2.3.2.31]
  SEPTIN5 (118879985): septin 5 [K04557]
  SNCAIP (118893416): synphilin-1 [K04558]
  SOD1 (118894804): superoxide dismutase [Cu-Zn] [K04565; EC 1.15.1.1]
  BCL2L1 (118881358): Bcl-2-like 1 (apoptosis regulator Bcl-X) [K04570]
  GNAI3 (118891009): guanine nucleotide-binding protein G(i) subunit alpha [K04630]
  GNAI1 (118900592): guanine nucleotide-binding protein G(i) subunit alpha-1 [K04630]
  GNAI2 (118903884): guanine nucleotide-binding protein G(i) subunit alpha-2 [K04630]
  GNAS (118882031): guanine nucleotide-binding protein G(s) subunit alpha isoforms XLas isoform X1 [K04632]
  118882033: neuroendocrine secretory protein 55-like [K04632]
  GNAL (118880118): guanine nucleotide-binding protein G(olf) subunit alpha [K04633]
  ITPR1 (118903530): inositol 1,4,5-triphosphate receptor type 1 [K04958]
  ITPR2 (118901583): inositol 1,4,5-triphosphate receptor type 2 [K04959]
  ITPR3 (118903133): inositol 1,4,5-triphosphate receptor type 3 [K04960]
  RYR3 (118890725): ryanodine receptor 3 [K04963]
  SLC6A3 (118892910): solute carrier family 6 (neurotransmitter transporter, dopamine) member 3 [K05036]
  UCHL1 (118896027): ubiquitin carboxyl-terminal hydrolase isozyme L1 [K05611; EC 3.4.19.12]
  118901744: LOW QUALITY PROTEIN: ubiquitin carboxyl-terminal hydrolase isozyme L1-like [K05611; EC 3.4.19.12]
  NFE2L2 (118897842): nuclear factor erythroid 2-related factor 2 [K05638]
  PARK7 (118904946): Parkinson disease protein 7 [K05687; EC 3.5.1.124]
  PINK1 (118892402): serine/threonine-protein kinase PINK1, mitochondrial isoform X1 [K05688; EC 2.7.11.1]
  118882326: LOW QUALITY PROTEIN: voltage-dependent anion-selective channel protein 1-like [K05862]
  SLC25A4 (118887953): solute carrier family 25 (mitochondrial adenine nucleotide translocator), member 4/5/6/31 [K05863]
  SLC25A6 (118889088): solute carrier family 25 (mitochondrial adenine nucleotide translocator), member 4/5/6/31 [K05863]
  SLC25A5 (118889090): solute carrier family 25 (mitochondrial adenine nucleotide translocator), member 4/5/6/31 [K05863]
  SLC25A31 (118895894): solute carrier family 25 (mitochondrial adenine nucleotide translocator), member 4/5/6/31 [K05863]
  MFN2 (118896059): mitofusin 2 [K06030; EC 3.6.5.-]
  ADRM1 (118881725): proteasomal ubiquitin receptor ADRM1 [K06691]
  PSMD9 (118880167): 26S proteasome regulatory subunit N4 [K06693]
  118880353: tubulin alpha-3 chain [K07374]
  TUBAL3 (118889577): tubulin alpha chain-like 3 [K07374]
  118892824: tubulin alpha-1B chain-like [K07374]
  118898292: tubulin alpha-1D chain-like [K07374]
  118898366: tubulin alpha-4A chain [K07374]
  118900539: LOW QUALITY PROTEIN: tubulin alpha chain-like [K07374]
  TUBA1B (118901708): tubulin alpha-1B chain [K07374]
  TUBA8 (118901829): tubulin alpha-8 chain isoform X1 [K07374]
  118901897: tubulin alpha-1C chain [K07374]
  TUBA1A (118901915): tubulin alpha-1A chain [K07374]
  TUBB6 (118880229): tubulin beta-6 chain isoform X1 [K07375]
  TUBB1 (118881681): tubulin beta-1 chain isoform X1 [K07375]
  118884649: LOW QUALITY PROTEIN: uncharacterized protein LOC118884649 [K07375]
  TUBB4A (118893329): tubulin beta-4A chain [K07375]
  TUBB4B (118897010): tubulin beta-4B chain [K07375]
  118903431: tubulin beta-2B chain isoform X1 [K07375]
  TUBB (118903637): tubulin beta chain [K07375]
  TUBB2A (118904498): tubulin beta-2A chain isoform X1 [K07375]
  ADCY5 (118894820): adenylate cyclase type 5 isoform X1 [K08045; EC 4.6.1.1]
  SLC18A2 (118882464): MFS transporter, DHA1 family, solute carrier family 18 (vesicular amine transporter), member A1/2 [K08155]
  SLC18A1 (118897211): MFS transporter, DHA1 family, solute carrier family 18 (vesicular amine transporter), member A1/2 [K08155]
  HTRA2 (118905936): serine protease HTRA2, mitochondrial isoform X1 [K08669; EC 3.4.21.108]
  118890770: cytochrome c-like [K08738]
  118892887: cytochrome c [K08738]
  118894311: cytochrome c-like [K08738]
  118898515: cytochrome c 2 [K08738]
  118901102: cytochrome c [K08738]
  118902432: cytochrome c-like [K08738]
  118903341: cytochrome c-like [K08738]
  UBC (118879842): polyubiquitin-C [K08770]
  UBB (118886885): polyubiquitin-B [K08770]
  LRRK2 (118901821): LOW QUALITY PROTEIN: leucine-rich repeat serine/threonine-protein kinase 2 [K08844; EC 2.7.11.1]
  ERN1 (118886772): serine/threonine-protein kinase/endoribonuclease IRE1 isoform X1 [K08852; EC 2.7.11.1, 3.1.26.-]
  EIF2AK3 (118906042): eukaryotic translation initiation factor 2-alpha kinase 3 isoform X1 [K08860; EC 2.7.11.1]
  XBP1 (118906778): X box-binding protein 1 [K09027]
  ATF6 (118890905): cyclic AMP-dependent transcription factor ATF-6 alpha [K09054]
  TRAP1 (118881884): TNF receptor-associated protein 1 [K09488]
  118896379: TNF receptor-associated protein 1 [K09488]
  HSPA5 (118897152): endoplasmic reticulum chaperone BiP [K09490; EC 5.6.1.10]
  PPIF (118882736): peptidyl-prolyl cis-trans isomerase F, mitochondrial [K09565; EC 5.2.1.8]
  KIF5B (118889614): LOW QUALITY PROTEIN: kinesin-1 heavy chain [K10396; EC 5.6.1.3]
  KIF5C (118898554): kinesin heavy chain [K10396; EC 5.6.1.3]
  KIF5A (118901767): kinesin heavy chain isoform X1 [K10396; EC 5.6.1.3]
  KLC3 (118885198): kinesin light chain [K10407]
  KLC1 (118890753): kinesin light chain [K10407]
  KLC2 (118899755): kinesin light chain [K10407]
  KLC4 (118903315): kinesin light chain [K10407]
  KEAP1 (118892363): kelch-like ECH-associated protein 1 [K10456]
  UBE2G1 (118887284): ubiquitin-conjugating enzyme E2 G1 isoform X1 [K10575; EC 2.3.2.23]
  UBE2J1 (118905084): ubiquitin-conjugating enzyme E2 J1 [K10578; EC 2.3.2.23]
  UBA7 (118904451): ubiquitin-like modifier-activating enzyme 7 isoform X1 [K10698; EC 6.2.1.45]
  SEM1 (118900618): 26S proteasome complex subunit SEM1 isoform X1 [K10881]
  NDUFB11 (118888521): NADH dehydrogenase (ubiquinone) 1 beta subcomplex subunit 11 [K11351]
  NDUFA12 (118902623): NADH dehydrogenase (ubiquinone) 1 alpha subcomplex subunit 12 [K11352]
  NDUFA13 (118893436): NADH dehydrogenase (ubiquinone) 1 alpha subcomplex subunit 13 [K11353]
  SLC39A1 (118883616): solute carrier family 39 (zinc transporter), member 1/2/3 [K14709]
  SLC39A2 (118890807): solute carrier family 39 (zinc transporter), member 1/2/3 [K14709]
  SLC39A3 (118893556): solute carrier family 39 (zinc transporter), member 1/2/3 [K14709]
  SLC39A4 (118883860): solute carrier family 39 (zinc transporter), member 4 [K14710]
  SLC39A5 (118901880): solute carrier family 39 (zinc transporter), member 5 [K14711]
  SLC39A6 (118906755): solute carrier family 39 (zinc transporter), member 6 [K14712]
  SLC39A7 (118903616): solute carrier family 39 (zinc transporter), member 7 [K14713]
  SLC39A8 (118895769): solute carrier family 39 (zinc transporter), member 8 [K14714]
  SLC39A9 (118890230): solute carrier family 39 (zinc transporter), member 9 [K14715]
  SLC39A10 (118898358): solute carrier family 39 (zinc transporter), member 10 [K14716]
  SLC39A11 (118886276): solute carrier family 39 (zinc transporter), member 11 [K14717]
  SLC39A13 (118899769): solute carrier family 39 (zinc transporter), member 13 [K14719]
  SLC39A14 (118897106): solute carrier family 39 (zinc transporter), member 14 [K14720]
  VDAC2 (118882644): voltage-dependent anion channel protein 2 [K15040]
  118888064: voltage-dependent anion-selective channel protein 3-like [K15041]
  MCU (118882790): calcium uniporter protein, mitochondrial [K20858]
  DUSP1 (118893064): dual specificity protein phosphatase 1 [K21278; EC 3.1.3.16, 3.1.3.48]
  MFN1 (118894156): mitofusin 1 [K21356; EC 3.6.5.-]
  SLC11A2 (118902182): natural resistance-associated macrophage protein 2 [K21398]

The pathway described above: Parkinson disease - Balaenoptera musculus (blue whale)
KEGG pathway bmus05012
Class: Human Diseases > Neurodegenerative disease
